Benzoate degradation - Oceanobacillus kimchii
KEGG pathway okm00362
Organism: Oceanobacillus kimchii (Prokaryotes > Bacteria > Bacilli > Oceanobacillus)
Genes are placed on KEGG's reference pathway by orthology. The organism may not use every step.
Only part of this genome's gene assignments is listed here.
Class: Metabolism > Xenobiotics biodegradation and metabolism

Reactions
- 3-Oxoadipyl-CoA => Succinyl-CoA + Acetyl-CoA. Succinyl-CoA + Acetyl-CoA <=> CoA + 3-Oxoadipyl-CoA (R00829, EC 2.3.1.16). Catalysed by acetyl-CoA acyltransferase: ACN6MR_12350.
- 3-Oxopimeloyl-CoA => Glutaryl-CoA. 3-Oxopimeloyl-CoA + CoA <=> Glutaryl-CoA + Acetyl-CoA (R05586, EC 2.3.1.16). Catalysed by acetyl-CoA acyltransferase: ACN6MR_12350.
- Acetoacetyl-CoA => Acetyl-CoA. 2 Acetyl-CoA <=> CoA + Acetoacetyl-CoA (R00238, EC 2.3.1.16). Catalysed by acetyl-CoA acyltransferase: ACN6MR_12350.
- Glutaryl-CoA => Glutaconyl-1-CoA. Glutaryl-CoA + Acceptor <=> Glutaconyl-1-CoA + Reduced acceptor (R05579, EC 1.3.99.32). Catalysed by glutaryl-CoA dehydrogenase (non-decarboxylating): ACN6MR_03810.
